Pathway: Glycosphingolipid biosynthesis - ganglio series - Rhinolophus ferrumequinum (greater horseshoe bat)
KEGG pathway rfq00604
Organism: Rhinolophus ferrumequinum (greater horseshoe bat) (Eukaryotes > Animals > Mammals > Chiroptera)
The steps and any description are KEGG's general ones. This genome's genes are matched to them by orthology.
Class: Metabolism > Glycan biosynthesis and metabolism

Glycosphingolipid biosynthesis, ganglio series, LacCer => GT3 (module M00069, complete in this genome):
1) Lactosylceramide => GM3. CMP-N-acetylneuraminate + Lactosylceramide <=> CMP + GM3 (R05937, EC 2.4.3.9). Catalysed by lactosylceramide alpha-2,3-sialyltransferase (sialyltransferase 9): ST3GAL5 (117032887).
2) GM3 => GD3. CMP-N-acetylneuraminate + GM3 <=> CMP + GD3 (R05940, EC 2.4.3.8). Catalysed by alpha-N-acetylneuraminate alpha-2,8-sialyltransferase (sialyltransferase 8A): ST8SIA1 (117028889).
3) GD3 => GT3. CMP-N-acetylneuraminate + GD3 <=> CMP + GT3 (R05947, EC 2.4.3.8). Catalysed by alpha-N-acetyl-neuraminate alpha-2,8-sialyltransferase (sialyltransferase 8E): ST8SIA5 (117011754); alpha-N-acetylneuraminate alpha-2,8-sialyltransferase (sialyltransferase 8A): ST8SIA1.

Further reactions:
* Lactosylceramide => GA2. UDP-N-acetyl-D-galactosamine + Lactosylceramide <=> UDP + GA2 (R05938, EC 2.4.1.92). Catalysed by (N-Acetylneuraminyl)-galactosylglucosylceramide N-acetylgalactosaminyltransferase: B4GALNT1 (117028118).
* GA2 => Asialo-GM1. UDP-D-galactose + GA2 <=> UDP + Asialo-GM1 (R05956, EC 2.4.1.62). Catalysed by ganglioside galactosyltransferase: B3GALT4 (117018064).
* Asialo-GM1 => GM1b. CMP-N-acetylneuraminate + Asialo-GM1 <=> CMP + GM1b (R05957, EC 2.4.3.2). Catalysed by beta-galactoside alpha-2,3-sialyltransferase (sialyltransferase 4A): ST3GAL1 (117033812); beta-galactoside alpha-2,3-sialyltransferase (sialyltransferase 4B): ST3GAL2 (117034313).
* GM1b => GD1c. CMP-N-acetylneuraminate + GM1b <=> CMP + GD1c (R05958). Catalysed by alpha-N-acetyl-neuraminate alpha-2,8-sialyltransferase (sialyltransferase 8E): ST8SIA5.
* GM1b => GD1a. CMP-N-acetylneuraminate + GM1b <=> CMP + GD1a (R05959, EC 2.4.3.7). Catalysed by N-acetylgalactosaminide alpha-2,6-sialyltransferase (sialyltransferase 7C): ST6GALNAC3 (117026467); N-acetylgalactosaminide alpha-2,6-sialyltransferase (sialyltransferase 7D): ST6GALNAC4 (117032330); N-acetylgalactosaminide alpha-2,6-sialyltransferase (sialyltransferase 7E): ST6GALNAC5 (117026492); N-acetylgalactosaminide alpha-2,6-sialyltransferase (sialyltransferase 7F): ST6GALNAC6 (117032246).
* GM3 => GM2. UDP-N-acetyl-D-galactosamine + GM3 <=> UDP + GM2 (R05939, EC 2.4.1.92). Catalysed by (N-Acetylneuraminyl)-galactosylglucosylceramide N-acetylgalactosaminyltransferase: B4GALNT1.
* GM2 => GM1. UDP-D-galactose + GM2 <=> UDP + GM1 (R05941, EC 2.4.1.62). Catalysed by ganglioside galactosyltransferase: B3GALT4.
* GM1 => GD1a. CMP-N-acetylneuraminate + GM1 <=> CMP + GD1a (R05942, EC 2.4.3.2). Catalysed by beta-galactoside alpha-2,3-sialyltransferase (sialyltransferase 4A): ST3GAL1; beta-galactoside alpha-2,3-sialyltransferase (sialyltransferase 4B): ST3GAL2.
* GD1a => GT1a. CMP-N-acetylneuraminate + GD1a <=> CMP + GT1a (R05943, EC 2.4.3.-). Catalysed by alpha-N-acetyl-neuraminate alpha-2,8-sialyltransferase (sialyltransferase 8E): ST8SIA5.
* GD1a => GT1aalpha. CMP-N-acetylneuraminate + GD1a <=> CMP + GT1aalpha (R05945). Catalysed by N-acetylgalactosaminide alpha-2,6-sialyltransferase (sialyltransferase 7F): ST6GALNAC6.
* GM1 => GM2. GM1 + H2O <=> GM2 + D-Galactose (R06010, EC 3.2.1.23). Catalysed by beta-galactosidase: GLB1 (117036756).
* GM2 => GM3. GM2 + H2O <=> GM3 + N-Acetyl-D-galactosamine (R06004, EC 3.2.1.52). Catalysed by hexosaminidase: HEXA (117023637), HEXB (117024535).
* GD3 => GD2. UDP-N-acetyl-D-galactosamine + GD3 <=> UDP + GD2 (R05946, EC 2.4.1.92). Catalysed by (N-Acetylneuraminyl)-galactosylglucosylceramide N-acetylgalactosaminyltransferase: B4GALNT1.
* GD2 => GD1b. UDP-D-galactose + GD2 <=> UDP + GD1b (R05948, EC 2.4.1.62). Catalysed by ganglioside galactosyltransferase: B3GALT4.
* GD1b => GT1b. CMP-N-acetylneuraminate + GD1b <=> CMP + GT1b (R05949, EC 2.4.3.2). Catalysed by beta-galactoside alpha-2,3-sialyltransferase (sialyltransferase 4A): ST3GAL1; beta-galactoside alpha-2,3-sialyltransferase (sialyltransferase 4B): ST3GAL2.
* GT1b => GQ1b. CMP-N-acetylneuraminate + GT1b <=> CMP + GQ1b (R05950, EC 2.4.99.-). Catalysed by alpha-N-acetyl-neuraminate alpha-2,8-sialyltransferase (sialyltransferase 8E): ST8SIA5.
* GT1b => GQ1balpha. CMP-N-acetylneuraminate + GT1b <=> CMP + GQ1balpha (R05951). Catalysed by N-acetylgalactosaminide alpha-2,6-sialyltransferase (sialyltransferase 7F): ST6GALNAC6.
* GT3 => GT2. UDP-N-acetyl-D-galactosamine + GT3 <=> UDP + GT2 (R05952, EC 2.4.1.92). Catalysed by (N-Acetylneuraminyl)-galactosylglucosylceramide N-acetylgalactosaminyltransferase: B4GALNT1.
* GT2 => GT1c. UDP-D-galactose + GT2 <=> UDP + GT1c (R05953, EC 2.4.1.62). Catalysed by ganglioside galactosyltransferase: B3GALT4.

Other genes on the map:
* SLC33A1 (117036420): MFS transporter, PAT family, solute carrier family 33 (acetyl-CoA transportor), member 1 [K03372; EC 2.3.1.-]

Modules complete in this genome:
* Glycosphingolipid biosynthesis, ganglio series, LacCer => GT3 (M00069)
